# Peroxisome - Flavobacterium sediminilitoris
KEGG pathway fsd04146
Organism: Flavobacterium sediminilitoris (Prokaryotes > Bacteria > Bacteroidota > Flavobacterium)
Genes are placed on KEGG's reference pathway by orthology. The organism may not use every step.
Class: Cellular Processes > Transport and catabolism

Peroxisomes are essential organelles that play a key role in redox signalling and lipid homeostasis. They contribute to many crucial metabolic processes such as fatty acid oxidation, biosynthesis of ether lipids and free radical detoxification. The biogenesis of peroxisomes starts with the early peroxins PEX3, PEX16 and PEX19 and proceeds via several steps. The import of membrane proteins into peroxisomes needs PEX19 for recognition, targeting and insertion via docking at PEX3. Matrix proteins in the cytosol are recognized by peroxisomal targeting signals (PTS) and transported to the docking complex at the peroxisomal membrane. Peroxisomes' deficiencies lead to severe and often fatal inherited peroxisomal disorders (PD). PDs are usually classified in two groups. The first group is disorders of peroxisome biogenesis which include Zellweger syndrome, and the second group is single peroxisomal enzyme deficiencies.

## Genes
  LXD69_12920: AMP-binding protein [K01897; EC 6.2.1.3]
  LXD69_02930: mevalonate kinase [K00869; EC 2.7.1.36]
  LXD69_00715: FAD-binding oxidoreductase [K00273; EC 1.4.3.3]
  LXD69_16105: NADP-dependent isocitrate dehydrogenase [K00031; EC 1.1.1.42]
  LXD69_14190: hydroxymethylglutaryl-CoA lyase [K01640; EC 4.1.3.4]
  LXD69_04320: superoxide dismutase [K04564; EC 1.15.1.1]
